Organism: Chondrus crispus
Source: MapMan bin assignment (Mercator4 X4, Ensembl Plants 39)

Genes assigned to this bin (1):
- CHC_T00009246001 (26S proteasome ATP-dependent regulatory subunit)

MapMan bin: Protein degradation > 26S proteasome > regulatory particle > ATPase subunits > RPT4 regulatory component
Identifier: 19.2.2.1.4
Parent bin: Protein degradation > 26S proteasome > regulatory particle > ATPase subunits
